One subsystem of 263819.5 (emmamglass/ProbioticsAndWomensHealth), a genome-scale metabolic model of Yersinia aleksiciae: 10 reactions and 13 genes.
The model file names no subsystems; reactions are grouped by the subsystem or pathway that their identifiers have in BiGG, VMH, KEGG or MetaCyc, so a group may be only a fragment of its pathway.
The model names genes by KEGG entries, such as yak:ACZ76_02780. These are probably homologs, not this organism's own genes.

1. 3-hydroxypimeloyl-CoA:NAD+ oxidoreductase, EC 1.1.1.259
   3-Hydroxypimelyl-CoA + NAD <-> 3-Ketopimelyl-CoA + NADH + H+  (cytosol)
   Genes: yak:ACZ76_02780 or yak:ACZ76_10570

2. dicarboxylate 3oxoacyl-coa thiolase (c7:0), EC 2.3.1.-
   CoA + 3-Ketopimelyl-CoA <-> Glutaryl-CoA + Acetyl-CoA  (cytosol)
   Genes: yak:ACZ76_02785 or yak:ACZ76_10565

3. 4-Carboxymuconolactone carboxy-lyase, EC 4.1.1.44
   4-Carboxymuconolactone + H+ -> CO2 + 3-oxoadipate-enol-lactone  (cytosol)
   Genes: gur:Gura_4370 or erwi:GN242_21435 or rhy:RD110_24780

4. 4-Carboxymethylbut-3-en-4-olide enol-lactonohydrolase, EC 3.1.1.24
   3-oxoadipate-enol-lactone + H2O <-> 3-Oxoadipate + H+  (cytosol)
   Genes: aer:AERYTH_02725

5. rxn03896, EC 6.2.1.-
   Hexahydrobenzoic acid + ATP + CoA -> Cyclohexane-1-carboxyl-CoA + PPi + AMP + H+  (cytosol)
   Genes: shum:STHU_36350

6. 2-Carboxy-2,5-dihydro-5-oxofuran-2-acetate lyase (decyclizing), EC 5.5.1.2
   4-Carboxymuconolactone -> 3-Carboxy-cis,cis-muconate + H+  (cytosol)
   Genes: yak:ACZ76_05590

7. 4-Hydroxy-4-Methyl-2-Oxoglutarate Pyruvate-Lyase (Pyruvate-Forming), EC 4.1.3.17
   Parapyruvate <-> 2 Pyruvate  (cytosol)
   Genes: mll:B1R94_23490

8. 4-Carboxy-4-Hydroxy-2-Oxoadipate Oxaloacetate-Lyase (Pyruvate-Forming), EC 4.1.3.17
   4-Carboxy-4-hydroxy-2-oxoadipate <-> Pyruvate + Oxaloacetate  (cytosol)
   Genes: mll:B1R94_23490

9. 4-oxalocrotonate tautomerase, EC 5.3.2.-, 5.3.2.6
   2-Hydroxymuconate <-> 4-Oxalocrotonate  (cytosol)
   Genes: yak:ACZ76_08475

10. 2,5-Dihydro-5-oxofuran-2-acetate lyase (decyclizing), EC 5.5.1.1
   cis,cis-Muconate + H+ <-> (+)-Muconolactone  (cytosol)
   Genes: mph:MLP_40790

Subsystem: Benzoate degradation